Sucrose metabolism in Lupinus angustifolius

Class: Glycan biosynthesis. Proteins placed by automatic annotation (unreviewed entries).

Other members. Genes: TanjilG_25696 (A0A1J7GLJ1), TanjilG_28482 (A0A1J7GQP3), TanjilG_31988 (A0A1J7H5B2), TanjilG_08404 (A0A1J7HUQ6), TanjilG_32141 (A0A394DDQ2), TanjilG_30760 (A0A394DFX3), TanjilG_03963 (A0A4P1RB71), TanjilG_04749 (A0A4P1RJY6), TanjilG_32911 (A0A4P1RNP6)
